A KEGG organism pathway
Organism: Gordonia polyisoprenivorans (Prokaryotes > Bacteria > Actinomycetota > Gordonia)
The steps and any description are KEGG's general ones. This genome's genes are matched to them by orthology.

Reaction sequence 1
1) D-Glucose 1-phosphate => dTDP-glucose. dTTP + D-Glucose 1-phosphate <=> Diphosphate + dTDP-glucose (R02328, EC 2.7.7.24). Catalysed by glucose-1-phosphate thymidylyltransferase: rmlA1 (GPOL_c07900), rmlA2 (GPOL_c11110).
2) dTDP-glucose => dTDP-4-oxo-6-deoxy-D-glucose. dTDP-glucose <=> dTDP-4-oxo-6-deoxy-D-glucose + H2O (R06513, EC 4.2.1.46). Catalysed by dTDP-glucose 4,6-dehydratase: rmlB1 (GPOL_c07890), rmlB2 (GPOL_c11070).
3) dTDP-4-oxo-6-deoxy-D-glucose <=> dTDP-4-dehydro-beta-L-rhamnose (R06514, EC 5.1.3.13). Catalysed by dTDP-4-dehydrorhamnose 3,5-epimerase: rmlC1 (GPOL_c07910), rmlC2 (GPOL_c11080), GPOL_c11480.
4) dTDP-4-dehydro-beta-L-rhamnose => dTDP-L-rhamnose. dTDP-L-rhamnose + NADP+ <=> dTDP-4-dehydro-beta-L-rhamnose + NADPH + H+ (R02777, EC 1.1.1.133). Catalysed by dTDP-4-dehydrorhamnose reductase: rmlD (GPOL_c17430).

Compounds on the reference map, across all species
D-Glucose 1-phosphate; dTDP-4-dehydro-beta-L-rhamnose; dTDP-glucose; dTDP-6-deoxy-beta-L-talose; dTDP-L-rhamnose; dTDP-4-amino-4,6-dideoxy-D-glucose; dTDP-D-glucuronate; dTDP-3,4-dioxo-2,6-dideoxy-D-glucose; dTDP-D-fucose; dTDP-4-dimethylamino-4,6-dideoxy-5-C-methyl-D-allose; dTDP-4-oxo-5-C-methyl-L-rhamnose; dTDP-4-amino-4,6-dideoxy-5-C-methyl-D-allose; dTDP-4-oxo-6-deoxy-D-glucose; dTDP-3-oxo-6-deoxy-D-glucose; dTDP-3-oxo-4,6-dideoxy-D-glucose; dTDP-3-amino-3,4,6-trideoxy-D-glucose; dTDP-D-desosamine; dTDP-6-deoxy-D-allose; dTDP-3-methyl-4-oxo-2,6-dideoxy-L-allose; dTDP-L-mycarose; Maltol; dTDP-L-megosamine; dTDP-L-olivose; dTDP-L-oleandrose; dTDP-4-oxo-2,6-dideoxy-D-glucose; dTDP-3-amino-3,6-dideoxy-D-glucose; dTDP-4-oxo-6-deoxy-D-allose; dTDP-4-oxo-2,6-dideoxy-L-mannose; dTDP-4-oxo-2,6-dideoxy-D-allose; dTDP-D-mycaminose; dTDP-3-amino-2,3,6-trideoxy-4-keto-D-glucose; dTDP-5-dimethyl-L-lyxose; dTDP-3-oxo-2,6-dideoxy-D-glucose; dTDP-2,6-dideoxy-D-kanosamine; dTDP-D-angolosamine; dTDP-4-oxo-2,3,6-trideoxy-D-glucose; dTDP-4-amino-2,3,4,6-tetradeoxy-D-glucose; dTDP-D-forosamine; dTDP-3-methyl-4-oxo-2,6-dideoxy-D-glucose; dTDP-3-amino-3,6-dideoxy-alpha-D-galactopyranose; dTDP-3-dimethylamino-3,6-dideoxy-alpha-D-galactopyranose; dTDP-3-dehydro-6-deoxy-alpha-D-galactopyranose; dTDP-3-acetamido-3,6-dideoxy-alpha-D-galactopyranose; dTDP-alpha-D-fucofuranose; dTDP-3-O-methyl-4-oxo-2,6-dideoxy-L-mannose; dTDP-3-N,N-dimethylamino-2,3,6-trideoxy-4-keto-D-glucose; dTDP-3-N,N-dimethylamino-4-oxo-2,3,6-trideoxy-L-allose; dTDP-4-hydroxyamino-4,6-dideoxy-alpha-D-glucose; dTDP-4-deoxy-4-thio-alpha-D-digitoxose; dTDP-3-O-methyl-beta-L-rhamnose; dTDP-4-oxo-alpha-D-xylose; dTDP-4-oxo-2-deoxy-alpha-D-pentos-2-ene; dTDP-4-oxo-2-deoxy-beta-L-xylose; dTDP-4-amino-2,4-dideoxy-beta-L-xylose; dTDP-4-methylamino-2,4-dideoxy-beta-L-xylose; dTDP-4-ethylamino-3-O-methyl-2,4-dideoxy-L-threo-pentopyranose; dTDP-3-methyl-4-oxo-alpha-D-ribopyranose; dTDP-madurosamine

The pathway described above: Polyketide sugar unit biosynthesis - Gordonia polyisoprenivorans
KEGG pathway gpo00523
Class: Metabolism > Metabolism of terpenoids and polyketides

Modules complete in this genome
* dTDP-L-Rha biosynthesis, Glc-1P => dTDP-L-Rha (M00793)
